EMBL GEMs Bartonella vinsonii subsp berkhoffii str Winnie, a genome-scale metabolic model of Bartonella vinsonii subsp berkhoffii str Winnie: subsystems with one or two reactions
The model file names no subsystems; reactions are grouped by the subsystem or pathway that their identifiers have in BiGG, VMH, KEGG or MetaCyc, so a group may be only a fragment of its pathway.

Aromatic Compounds Degradation, B Ketoadipate pathway
1. 3-oxoadipate CoA-transferase, EC 2.8.3.6
   Succinyl-CoA + 3-Oxoadipate => 3-Oxoadipyl-CoA + Succinate  (cytosol)

Benzoate degradation
1. 3-oxoadipyl-CoA thiolase, EC 2.3.1.174
   CoA + 3-Oxoadipyl-CoA => Acetyl-CoA + Succinyl-CoA  (cytosol)

Coenzymes and prosthetic groups
1. 4 amino 5 hydroxymethyl 2 methylpyrimidine synthetase
   5-amino-1-(5-phospho-D-ribosyl)imidazole + H2O => 4-Amino-5-hydroxymethyl-2-methylpyrimidine + Glycolaldehyde + 0.5 O2 + Phosphate  (cytosol)
   Genes: WP_015398887.1

Purine metabolism (De novo)
1. Phosphoribosylaminoimidazole carboxylase  ATP dependent
   5-amino-1-(5-phospho-D-ribosyl)imidazole + ATP + CO2 + H2O => 5-amino-1-(5-phospho-D-ribosyl)imidazole-4-carboxylate + ADP + 2 H+ + Phosphate  (cytosol)
   Genes: WP_010705650.1 and WP_015399360.1

TCA cycle
1. Pyruvate dehydrogenase (dihydrolipoamide dehydrogenase) reversible, EC 1.8.1.4
   NAD+ + Dihydrolipoamide => H+ + NADH + Lipoamide  (cytosol)
   Genes: WP_010705935.1
2. Oxoglutarate dehydrogenase (lipoamide), EC 1.2.4.2
   2-Oxoglutarate + H+ + Lipoamide <=> CO2 + S Succinyldihydrolipoamide  (cytosol)
   Genes: WP_010705937.1

Stickland Reaction
1. D-alanine transaminase, EC 2.6.1.21
   2-Oxoglutarate + D-Alanine <=> D-Glutamate + Pyruvate  (cytosol)

Cellulose Metabolism
1. Celluase
   2 H2O + Cellulose (n=6 repeating units) => 3 Cellobiose  (cytosol)
2. Cellobiose phosphorylase, EC 2.4.1.20
   Phosphate + Cellobiose <=> D-Glucose 1-phosphate + D-Glucose  (cytosol)

Pyrimidine metabolism
1. DCTP deaminase, EC 3.5.4.13
   CTP + H+ + H2O => Ammonium + UTP  (cytosol)
   Genes: WP_010704735.1
2. Uridine kinase (ITP:Uridine), EC 2.7.1.48
   ITP + Uridine => H+ + IDP + UMP  (cytosol)

Purine metabolism
1. Deoxyguanosine kinase, EC 2.7.1.113, 2.7.1.145, 2.7.1.74
   ATP + Deoxyguanosine => ADP + DGMP + H+  (cytosol)

Riboflavin metabolism
1. GTP cyclohydrolase II
   GTP + 3 H2O => Formate + 2 H+ + Diphosphate + 2 5 Diamino 6 hydroxy 4 5 phosphoribosylamino pyrimidine  (cytosol)
   Genes: WP_010704853.1
2. Diaminohydroxyphosphoribosylaminopyrimidine deaminase
   H+ + H2O + 2 5 Diamino 6 hydroxy 4 5 phosphoribosylamino pyrimidine => 5-Amino-6-(5'-phosphoribosylamino)uracil + Ammonium  (cytosol)
   Genes: WP_015399107.1

Fatty acid activation
1. Fatty acid  CoA ligase  hexadecenoate
   ATP + CoA + Hexadecenoate (n-C16:1) => AMP + Hexadecenoyl-CoA (n-C16:1CoA) + Diphosphate  (cytosol)

Fatty acid synthesis
1. Fatty acid biosynthesis (n-C20:0)
   3 H+ + Malonyl-[acyl-carrier protein] + 2 NADPH + Octadecanoyl-ACP (n-C18:0ACP) => Acyl carrier protein + CO2 + H2O + 2 NADP+ + Eicosanoyl-ACP (n-C20:0)  (cytosol)

Energy Metabolism
1. Quinon:iron(III) oxidoreductase
   2 Fe3+ [extracellular space] + Ubiquinol [cytosol] => 2 Fe2+ [extracellular space] + 2 H+ [extracellular space] + Ubiquinone [cytosol]
2. Ferredoxin NADPH linked hydrogenase
   2 H2 + NADP+ + Ferredoxin (oxidized form 4:2) <=> 3 H+ + NADPH + Ferredoxin (reduced form 4:2)  (cytosol)

Glycine, serine and threonine metabolism
1. Glycine-cleavage complex, EC 1.4.4.2
   Glycine + H+ + Lipoylprotein => CO2 + S Aminomethyldihydrolipoylprotein  (cytosol)
   Genes: WP_015399307.1

One carbon pool by folate
1. Glycine cleavage complex, EC 2.1.2.10
   5,6,7,8-Tetrahydrofolate + S Aminomethyldihydrolipoylprotein => 5,10-Methylenetetrahydrofolate + Ammonium + Dihydrolipolprotein  (cytosol)

Glyoxylate and dicarboxylate metabolism
1. Glycolate oxidase, EC 1.1.3.15
   Glycolate + O2 => Glyoxylate + Hydrogen peroxide  (cytosol)

Methylglyoxal Metabolism
1. Hydroxyacylglutathione hydrolase, EC 3.1.2.6
   H2O + (R)-S-Lactoylglutathione => Reduced glutathione + H+ + D-Lactate  (cytosol)
   Genes: WP_010705471.1
2. Methylglyoxal synthase, EC 4.2.3.3
   Dihydroxyacetone phosphate => Methylglyoxal + Phosphate  (cytosol)
   Genes: none (spontaneous)

Calvin cycle/Pentose phosphate pathway
1. Glyoxalase I; Ni-dependent, EC 4.4.1.5
   (R)-S-Lactoylglutathione <=> Reduced glutathione + Methylglyoxal  (cytosol)

Glutathione metabolism
1. Glutathione hydralase (periplasmic), EC 3.4.19, 3.4.19.13
   Reduced glutathione + H2O => Cys-Gly + L-Glutamate  (cytosol)

Butanoate metabolism
1. HCO3 equilibration reaction, EC 4.2.1.1
   CO2 + H2O <=> H+ + Bicarbonate  (cytosol)
   Genes: WP_010705888.1 (can also be spontaneous)

Amino acids and related molecules
1. Imidazolonepropionase, EC 3.5.2, 3.5.2.7
   H2O + 4-Imidazolone-5-propanoate => N-Formimidoyl-L-glutamate  (cytosol)

Channel-type facilitator
1. Potassium transport out via proton antiport
   Potassium [cytosol] + H+ [extracellular space] => H+ [cytosol] + Potassium [extracellular space]
   Genes: WP_010705926.1 or WP_010705927.1 or WP_010705929.1 or WP_010705931.1

Inositol Metabolism
1. Methylmalonate-semialdehyde dehydrogenase (malonic semialdehyde), EC 1.2.1.27
   CoA + Malonate semialdehyde + NAD+ => Acetyl-CoA + CO2 + NADH  (cytosol)

NAD Metabolism
1. Nicotinate-mononucleotide adenylyltransferase, EC 6.3.5.1
   ATP + Deamino-NAD+ + L-Glutamine + H2O => AMP + L-Glutamate + H+ + NAD+ + Diphosphate  (cytosol)
   Genes: WP_015398873.1

Nicotinate and nicotinamide metabolism
1. NAPRTase, EC 2.4.2.11
   H+ + Nicotinate + 5-Phospho-alpha-D-ribose 1-diphosphate => Nicotinate D-ribonucleotide + Diphosphate  (cytosol)
   Genes: WP_010704582.1

Biomass and maintenance functions
1. Nucleoside-triphosphatase (ATP), EC 3.6.4.9
   ATP + H2O => ADP + H+ + Phosphate  (cytosol)
   Genes: WP_010704560.1 or WP_010705769.1
2. ATP maintenance requirement, EC 3.6.1.15, 3.6.1.3, 3.6.1.5
   ATP + H2O => ADP + H+ + Phosphate  (cytosol)
   Genes: none (spontaneous)

Folate biosynthesis
1. PABB, EC 2.6.1.85
   Chorismate + Ammonium => 4-amino-4-deoxychorismate + H2O  (cytosol)

Propanoate metabolism
1. Propionyl-CoA carboxylase, EC 6.4.1.3
   ATP + Bicarbonate + Propanoyl-CoA => ADP + H+ + (S)-Methylmalonyl-CoA + Phosphate  (cytosol)

Respiration
1. Polyphosphate kinase
   ATP + Diphosphate => ADP + Inorganic triphosphate  (cytosol)
   Genes: WP_015399139.1

Nucleotides and nucleic acids
1. Phosphoribosylformylglycinamidine synthase, EC 6.3.5.3
   ATP + N2-Formyl-N1-(5-phospho-D-ribosyl)glycinamide + L-Glutamine + H2O => ADP + 2-(Formamido)-N1-(5-phospho-D-ribosyl)acetamidine + L-Glutamate + 2 H+ + Phosphate  (cytosol)
   Genes: WP_010705173.1 and WP_015399132.1 and WP_015399133.1

Pentose and glucuronate interconversions
1. Ribitol transport in via proton symporter
   H+ [extracellular space] + Ribitol [extracellular space] => H+ [cytosol] + Ribitol [cytosol]
2. Ribitol dehydrogenase, EC 1.1.1.56
   NAD+ + Ribitol <=> H+ + NADH + D-Ribulose  (cytosol)

Fructose and mannose metabolism
1. D sorbitol dehydrogenase  D fructose producing, EC 1.1.1.15
   NAD+ + D-Sorbitol => D-Fructose + H+ + NADH  (cytosol)
   Genes: WP_015399115.1

Cofactor and Prosthetic Group Metabolism
1. Hydrogen peroxide reductase (thioredoxin), EC 1.11.1.16
   Hydrogen peroxide + Reduced thioredoxin => 2 H2O + Oxidized thioredoxin  (cytosol)
   Genes: (WP_010704480.1 and WP_010705258.1) or (WP_010705258.1 and WP_015399419.1)

ATP-driven transport
1. L-threonine transport via ABC system
   ATP [cytosol] + H2O [cytosol] + L-Threonine [extracellular space] => ADP [cytosol] + H+ [cytosol] + Phosphate [cytosol] + L-Threonine [cytosol]
   Genes: WP_010705692.1 and WP_015399041.1 and WP_015399042.1 and WP_015399043.1 and WP_015399044.1

Aromatic Compounds Degradation, Toluene Pathway
1. Toluene monooxygenase  pWW0, EC 1.14.13, 1.14.13.
   H+ + NADH + O2 + Toluene => H2O + NAD+ + Benzyl alcohol  (cytosol)